(R)-pantothenate biosynthesis in Colletotrichum trifolii

Class: Cofactor biosynthesis. Proteins placed by automatic annotation (unreviewed entries).

Sub-pathway: (R)-pantoate from 3-methyl-2-oxobutanoate
Step 1 of 2: 3-methyl-2-oxobutanoate hydroxymethyltransferase (EC 2.1.2.11). Genes: panB (CTRI78_v010348, A0A4R8QMM9)
  (6R)-5,10-methylene-5,6,7,8-tetrahydrofolate + 3-methyl-2-oxobutanoate + H2O = 2-dehydropantoate + (6S)-5,6,7,8-tetrahydrofolate [RHEA:11824]

Sub-pathway: (R)-pantothenate from (R)-pantoate and beta-alanine
Step 1 of 1: pantoate--beta-alanine ligase (AMP-forming) (EC 6.3.2.1). Genes: panC (CTRI78_v011274, A0A4R8QCX1)
  (R)-pantoate + beta-alanine + ATP = (R)-pantothenate + AMP + diphosphate + H(+) [RHEA:10912]
